NAD(+) biosynthesis in Pulveribacter suum

Class: Cofactor biosynthesis. Proteins placed by automatic annotation (unreviewed entries).

Sub-pathway: NAD(+) from deamido-NAD(+) (L-Gln route)
Step 1 of 1: NAD(+) synthase (glutamine-hydrolyzing) (EC 6.3.5.1). Genes: nadE (C7H73_14345, A0A2P1NNV8)
  deamido-NAD(+) + L-glutamine + ATP + H2O = L-glutamate + AMP + diphosphate + NAD(+) + H(+) [RHEA:24384]

Sub-pathway: iminoaspartate from L-aspartate (oxidase route)
Step 1 of 1: L-aspartate oxidase (EC 1.4.3.16). Genes: C7H73_04960 (A0A2P1NJ77)
  L-aspartate + O2 = iminosuccinate + H2O2 [RHEA:25876]

Sub-pathway: nicotinate D-ribonucleotide from nicotinate
Step 1 of 1: nicotinate phosphoribosyltransferase (EC 6.3.4.21). Genes: pncB (C7H73_07535, A0A2P1NKE6), pncB (C7H73_14340, A0A2P1NNV4)
  5-phospho-alpha-D-ribose 1-diphosphate + nicotinate + ATP + H2O = nicotinate beta-D-ribonucleotide + ADP + phosphate + diphosphate [RHEA:36163]

Sub-pathway: quinolinate from L-kynurenine
Step 2 of 3: kynureninase (EC 3.7.1.3). Genes: kynU (C7H73_06350, A0A2P1NJX4)
  3-hydroxy-L-kynurenine + H2O = 3-hydroxyanthranilate + L-alanine + H(+) [RHEA:25143]
  L-kynurenine + H2O = anthranilate + L-alanine + H(+) [RHEA:16813]

Sub-pathway: quinolinate from iminoaspartate
Step 1 of 1: quinolinate synthase (EC 2.5.1.72). Genes: C7H73_04930 (A0A2P1NJB2)
  iminosuccinate + dihydroxyacetone phosphate = quinolinate + phosphate + 2 H2O + H(+) [RHEA:25888]

Sub-pathway: nicotinate D-ribonucleotide from quinolinate
Step 1 of 1: nicotinate-nucleotide diphosphorylase (carboxylating) (EC 2.4.2.19). Genes: C7H73_04925 (A0A2P1NJ14)
  nicotinate beta-D-ribonucleotide + CO2 + diphosphate = quinolinate + 5-phospho-alpha-D-ribose 1-diphosphate + 2 H(+) [RHEA:12733]
